A KEGG organism pathway
Organism: Spirochaeta africana (Prokaryotes > Bacteria > Spirochaetota > Spirochaeta)
The steps and any description are KEGG's general ones. This genome's genes are matched to them by orthology.

## Reactions
- 3-Oxohexanoyl-CoA <=> Butanoyl-CoA + Acetyl-CoA. Acetyl-CoA + Butanoyl-CoA <=> CoA + 3-Oxohexanoyl-CoA (R01177, EC 2.3.1.9). Catalysed by acetyl-CoA C-acetyltransferase: Spiaf_2588.
- Acetoacetyl-CoA <=> Acetyl-CoA. 2 Acetyl-CoA <=> CoA + Acetoacetyl-CoA (R00238, EC 2.3.1.9). Catalysed by acetyl-CoA C-acetyltransferase: Spiaf_2588.
- Hexadecanoic acid <=> Palmitoyl-CoA. ATP + Hexadecanoic acid + CoA <=> AMP + Palmitoyl-CoA + Diphosphate (R01280, EC 6.2.1.3). Catalysed by long-chain-fatty-acid---CoA ligase: Spiaf_0085, Spiaf_1710, Spiaf_1768, Spiaf_0924, Spiaf_1302, Spiaf_1303.
- Primary alcohol <=> Aldehyde. Primary alcohol + NAD+ <=> Aldehyde + NADH + H+ (R00623, EC 1.1.1.1). Catalysed by acetaldehyde dehydrogenase / alcohol dehydrogenase: Spiaf_2451.
- Aldehyde <=> Fatty acid. Aldehyde + NAD+ + H2O <=> Fatty acid + NADH + H+ (R00631, EC 1.2.1.3). Catalysed by aldehyde dehydrogenase (NAD+): Spiaf_2546.
- Oxidized rubredoxin => Reduced rubredoxin. 2 Reduced rubredoxin + NAD+ + H+ <=> 2 Oxidized rubredoxin + NADH (R02000, EC 1.18.1.3). Catalysed by 3-phenylpropionate/trans-cinnamate dioxygenase ferredoxin reductase component: Spiaf_1035.

Name of this pathway: Fatty acid degradation - Spirochaeta africana
KEGG pathway sfc00071
Class: Metabolism > Lipid metabolism

## Modules complete in this genome
- beta-Oxidation, acyl-CoA synthesis (M00086)
